Chlorophyll Biosynthesis in Spirodela polyrhiza

Organism: Spirodela polyrhiza. PlantSEED functional roles with their genes and reactions; genes were assigned by protein similarity to curated Arabidopsis enzymes.

Uroporphyrinogen III decarboxylase (EC 4.1.1.37)
  genes: Spipo22G0044200, Spipo22G0027100, Spipo29G0014200
  4 H+ + UroporphyrinogenIII => 4 CO2 + CoproporphyrinogenIII
Coproporphyrinogen III oxidase, aerobic (EC 1.3.3.3)
  genes: Spipo5G0045800
  O2 + 2 H+ + CoproporphyrinogenIII => 2 H2O + 2 CO2 + ProtoporphyrinogenIX
Protoporphyrinogen IX oxidase, aerobic, HemY (EC 1.3.3.4)
  genes: Spipo13G0021300, Spipo6G0014700
  3 O2 + 2 ProtoporphyrinogenIX <=> 6 H2O + 2 Protoporphyrin
Protoporphyrin IX Mg-chelatase subunit D (EC 6.6.1.1)
  genes: Spipo3G0066700
  H2O + ATP + Mg + Protoporphyrin <=> ADP + Phosphate + 3 H+ + Mg-protoporphyrin IX
Protoporphyrin IX Mg-chelatase subunit H (EC 6.6.1.1)
  genes: Spipo22G0000400
  H2O + ATP + Mg + Protoporphyrin <=> ADP + Phosphate + 3 H+ + Mg-protoporphyrin IX
Protoporphyrin IX Mg-chelatase subunit I (EC 6.6.1.1)
  genes: Spipo26G0021100
  H2O + ATP + Mg + Protoporphyrin <=> ADP + Phosphate + 3 H+ + Mg-protoporphyrin IX
Mg-protoporphyrin O-methyltransferase (EC 2.1.1.11)
  genes: Spipo11G0044700
  S-Adenosyl-L-methionine + Mg-protoporphyrin IX <=> S-Adenosyl-homocysteine + Mg-Protoporphyrin IX 13-monomethyl ester
Mg protoporphyrin IX monomethyl ester oxidative cyclase (aerobic) (EC 1.14.13.81)
  genes: Spipo3G0020600
  NADPH + O2 + H+ + Mg-Protoporphyrin IX 13-monomethyl ester => H2O + NADP + 13(1)-Hydroxy-Mg-protoporphyrin IX 13-monomethyl ester
  NADPH + O2 + H+ + 13(1)-Oxo-Mg-protoporphyrin IX 13-monomethyl ester => 2 H2O + NADP + Divinylprotochlorophyllide
  NADPH + O2 + H+ + 13(1)-Hydroxy-Mg-protoporphyrin IX 13-monomethyl ester => 2 H2O + NADP + 13(1)-Oxo-Mg-protoporphyrin IX 13-monomethyl ester
Geranylgeranyl diphosphate reductase (EC 1.3.1.83)
  genes: Spipo0G0116900
  NADPH + H+ + Tetrahydrogeranylgeranyl diphosphate => NADP + Phytyl diphosphate
  NADPH + H+ + Dihydrogeranylgeranyl diphosphate => NADP + Tetrahydrogeranylgeranyl diphosphate
  NADPH + H+ + Geranylgeranyl diphosphate => NADP + Dihydrogeranylgeranyl diphosphate
  NADPH + H+ + GG-chl a <=> NADP + dihydroGG-chl a
  NADPH + 2 H+ + tetrahydroGG-chl a <=> NADP + Chlorophyll a
  NADPH + H+ + dihydroGG-chl a <=> NADP + tetrahydroGG-chl a
Chlorophyll a synthase ChlG (EC 2.5.1.62)
  genes: Spipo23G0037100
  2 H+ + Chlorophyllide + Phytyl diphosphate <=> PPi + Chlorophyll a
  H+ + Geranylgeranyl diphosphate + Chlorophyllide <=> PPi + GG-chl a
Light-dependent protochlorophyllide reductase (EC 1.3.1.33)
  genes: Spipo1G0039600, Spipo16G0033900
  NADP + Chlorophyllide <=> NADPH + H+ + monovinyl protochlorophyllide a

Class: Cofactors

MetaCyc pathways covered: 3,8-divinyl-chlorophyllide a biosynthesis I (aerobic, light-dependent); chlorophyll a biosynthesis II; chlorophyll a biosynthesis I